Glycerophospholipid metabolism in Shewanella bicestrii

Class: Membrane lipid metabolism. Proteins placed by automatic annotation (unreviewed entries).

Member: glycerol-3-phosphate dehydrogenase [NAD(P)(+)] (EC 1.1.1.94); glycerol-3-phosphate dehydrogenase (NAD(+)) (EC 1.1.1.8). Genes: gpsA (CF168_00295, A0A220UGQ4)
  sn-glycerol 3-phosphate + NAD(+) = dihydroxyacetone phosphate + NADH + H(+) [RHEA:11092]
  sn-glycerol 3-phosphate + NADP(+) = dihydroxyacetone phosphate + NADPH + H(+) [RHEA:11096]
